A KEGG organism pathway
Organism: Phreatobacter aquaticus (Prokaryotes > Bacteria > Alphaproteobacteria > Phreatobacter)
Genes are placed on KEGG's reference pathway by orthology. The organism may not use every step.
Only part of this genome's gene assignments is listed here.

Reactions:
* Trinitrotoluene => 4-Hydroxylamino-2,6-dinitrotoluene. Trinitrotoluene + 2 NADPH + 2 H+ <=> 4-Hydroxylamino-2,6-dinitrotoluene + 2 NADP+ + H2O (R08014, EC 1.-.-.-). Catalysed by N-ethylmaleimide reductase: E8L99_06405.
* Trinitrotoluene => 4-Hydroxylamino-2,6-dinitrotoluene. Trinitrotoluene + 2 NADH + 2 H+ <=> 4-Hydroxylamino-2,6-dinitrotoluene + 2 NAD+ + H2O (R08017, EC 1.-.-.-). Catalysed by N-ethylmaleimide reductase: E8L99_06405.
* Trinitrotoluene => 2-Hydroxylamino-4,6-dinitrotoluene. Trinitrotoluene + 2 NADH + 2 H+ <=> 2-Hydroxylamino-4,6-dinitrotoluene + 2 NAD+ + H2O (R08042, EC 1.-.-.-). Catalysed by N-ethylmaleimide reductase: E8L99_06405.

The pathway described above: Nitrotoluene degradation - Phreatobacter aquaticus
KEGG pathway paqt00633
Class: Metabolism > Xenobiotics biodegradation and metabolism
